# Cell division > cell cycle organisation > chromosome segregation > kinetochore proteins > NDC80 outer kinetochore complex > component SPC25

Organism: Zea mays
Source: MapMan bin assignment (MapMan store resource 537)

Genes assigned to this bin (3):
- LOC100191249 (uncharacterized LOC100191249)
- LOC100216610 (uncharacterized LOC100216610)
- LOC100280185 (uncharacterized LOC100280185)

Identifier: 13.2.3.3.2.3
Parent bin: Cell division > cell cycle organisation > chromosome segregation > kinetochore proteins > NDC80 outer kinetochore complex
